Pathway: Novobiocin biosynthesis - Gemmatirosa kalamazoonensis
KEGG pathway gba00401
Organism: Gemmatirosa kalamazoonensis (Prokaryotes > Bacteria > Gemmatimonadota > Gemmatirosa)
Genes are placed on KEGG's reference pathway by orthology. The organism may not use every step.
Class: Metabolism > Biosynthesis of other secondary metabolites

Reactions
- L-Tyrosine <=> 3-(4-Hydroxyphenyl)pyruvate. L-Tyrosine + 2-Oxoglutarate <=> 3-(4-Hydroxyphenyl)pyruvate + L-Glutamate (R00734, EC 2.6.1.1). Catalysed by aspartate aminotransferase: J421_0324, J421_1535.
- Prephenate => 3-(4-Hydroxyphenyl)pyruvate. Prephenate + NAD+ <=> 3-(4-Hydroxyphenyl)pyruvate + CO2 + NADH + H+ (R01728, EC 1.3.1.12). Catalysed by chorismate mutase / prephenate dehydrogenase: J421_2534.
